Organism: Rothia dentocariosa. Proteins placed by automatic annotation (unreviewed entries).

Sub-pathway: 7,8-dihydroneopterin triphosphate from GTP
Step 1 of 1: GTP cyclohydrolase I (EC 3.5.4.16). Genes: folE (CRM92_09400, A0A2A8D4S8)
  GTP + H2O = 7,8-dihydroneopterin 3'-triphosphate + formate + H(+) [RHEA:17473]

Pathway: 7,8-dihydroneopterin triphosphate biosynthesis (cofactor biosynthesis) in Rothia dentocariosa.
